One subsystem of EMBL GEMs Acidithiobacillus ferrooxidans ATCC 23270, a genome-scale metabolic model of Acidithiobacillus ferrooxidans ATCC 23270: 12 reactions and 8 genes.
The model file names no subsystems; reactions are grouped by the subsystem or pathway that their identifiers have in BiGG, VMH, KEGG or MetaCyc, so a group may be only a fragment of its pathway.

1. Murein D,D-carboxypeptidase (murein5p3p) (periplasm), EC 3.4.16.4
   H2O + Two linked disacharide pentapeptide and tripeptide murein units (uncrosslinked, middle of chain) => D-Alanine + Two linked disacharide tetrapeptide and tripeptide murein units (uncrosslinked, middle of chain)  (periplasm)
   Genes: dacB [WP_012536866_1] or AFE_RS11760 [WP_012537261_1] or AFE_RS13405 [WP_012607567_1]

2. Murein L,D-carboxypeptidase (murein4p3p) (periplasm), EC 3.4.17.13
   H2O + Two linked disacharide tetrapeptide and tripeptide murein units (uncrosslinked, middle of chain) => D-Alanine + Two linked disacharide tripeptide murein units (uncrosslinked, middle of chain)  (periplasm)

3. Murein polymerizing transglycosylase
   2 Undecaprenyl-diphospho-N-acetylmuramoyl-(N-acetylglucosamine)-L-ala-D-glu-meso-2,6-diaminopimeloyl-D-ala-D-ala [cytosol] => 2 H+ [cytosol] + 2 Undecaprenyl diphosphate [cytosol] + Two linked disacharide pentapeptide murein units (uncrosslinked, middle of chain) [periplasm]
   Genes: AFE_RS01000 [WP_012536021_1] or AFE_RS10255 [WP_012537062_1] or AFE_RS10375 [WP_012537083_1] or (WP_012536205.1 and AFE_RS10255 [WP_012537062_1]) or (WP_012536205.1 and AFE_RS10375 [WP_012537083_1])

4. Murein crosslinking transpeptidase 1A:(A2pm->D-ala) (periplasm)
   Two linked disacharide pentapeptide murein units (uncrosslinked, middle of chain) => D-Alanine + Two disacharide linked murein units, pentapeptide crosslinked tetrapeptide (A2pm->D-ala) (middle of chain)  (periplasm)
   Genes: mrdA [WP_009567490_1] or AFE_RS01000 [WP_012536021_1] or AFE_RS10255 [WP_012537062_1]

5. Murein D,D-carboxypeptidase (murein5px4p) (periplasm), EC 3.4.16.4
   H2O + Two disacharide linked murein units, pentapeptide crosslinked tetrapeptide (A2pm->D-ala) (middle of chain) => D-Alanine + Two disacharide linked murein units, tetrapeptide corsslinked tetrapeptide (A2pm->D-ala) (middle of chain)  (periplasm)
   Genes: dacB [WP_012536866_1] or AFE_RS11760 [WP_012537261_1] or AFE_RS13405 [WP_012607567_1]

6. Murein crosslinking transpeptidase 1B:(A2pm->A2pm) (periplasm)
   Two linked disacharide pentapeptide murein units (uncrosslinked, middle of chain) => D-Alanyl-D-alanine + Two disacharide linked murein units, pentapeptide corsslinked tripeptide (A2pm->A2pm) (middle of chain)  (periplasm)
   Genes: AFE_RS10255 [WP_012537062_1]

7. Murein D,D-carboxypeptidase (murein5p5p) (periplasm), EC 3.4.16.4
   H2O + Two linked disacharide pentapeptide murein units (uncrosslinked, middle of chain) => D-Alanine + Two linked disacharide pentapeptide and tetrapeptide murein units (uncrosslinked, middle of chain)  (periplasm)
   Genes: dacB [WP_012536866_1] or AFE_RS11760 [WP_012537261_1] or AFE_RS13405 [WP_012607567_1]

8. Murein D,D-carboxypeptidase (murein5p4p) (periplasm), EC 3.4.16.4
   H2O + Two linked disacharide pentapeptide and tetrapeptide murein units (uncrosslinked, middle of chain) => D-Alanine + Two linked disacharide tetrapeptide murein units (uncrosslinked, middle of chain)  (periplasm)
   Genes: dacB [WP_012536866_1] or AFE_RS11760 [WP_012537261_1] or AFE_RS13405 [WP_012607567_1]

9. Murein L,D-carboxypeptidase (murein4p4p) (periplasm), EC 3.4.17.13
   H2O + Two linked disacharide tetrapeptide murein units (uncrosslinked, middle of chain) => D-Alanine + Two linked disacharide tetrapeptide and tripeptide murein units (uncrosslinked, middle of chain)  (periplasm)

10. Murein polymerizing transglycosylase 2 (three linked units)
   Undecaprenyl-diphospho-N-acetylmuramoyl-(N-acetylglucosamine)-L-ala-D-glu-meso-2,6-diaminopimeloyl-D-ala-D-ala [cytosol] + Two linked disacharide pentapeptide murein units (uncrosslinked, middle of chain) [periplasm] => H+ [cytosol] + Undecaprenyl diphosphate [cytosol] + Three linked disacharide pentapeptide murein units (uncrosslinked, middle of chain) [periplasm]
   Genes: AFE_RS10255 [WP_012537062_1] or AFE_RS10375 [WP_012537083_1] or (WP_012536205.1 and AFE_RS10255 [WP_012537062_1]) or (WP_012536205.1 and AFE_RS10375 [WP_012537083_1])

11. Murein crosslinking transpeptidase 1A:(A2pm->D-ala) (periplasm)
   Three linked disacharide pentapeptide murein units (uncrosslinked, middle of chain) => 2 D-Alanine + Three disacharide linked murein units (pentapeptide crosslinked tetrapeptide (A2pm->D-ala) tetrapeptide corsslinked tetrapeptide (A2pm->D-ala)) (middle of chain)  (periplasm)
   Genes: mrdA [WP_009567490_1] or AFE_RS01000 [WP_012536021_1] or AFE_RS10255 [WP_012537062_1]

12. Murein D,D-carboxypeptidase (murein5px4px4p) (periplasm), EC 3.4.16.4
   H2O + Three disacharide linked murein units (pentapeptide crosslinked tetrapeptide (A2pm->D-ala) tetrapeptide corsslinked tetrapeptide (A2pm->D-ala)) (middle of chain) => D-Alanine + Three disacharide linked murein units (tetrapeptide crosslinked tetrapeptide (A2pm->D-ala) & tetrapeptide corsslinked tetrapeptide (A2pm->D-ala)) (middle of chain)  (periplasm)
   Genes: dacB [WP_012536866_1] or AFE_RS11760 [WP_012537261_1] or AFE_RS13405 [WP_012607567_1]

Genes: mrdA, AFE_RS01000, AFE_RS10255, dacB, AFE_RS11760, AFE_RS13405, AFE_RS10375, WP_012536205.1

Subsystem: Murein Biosynthesis